A KEGG organism pathway
Organism: Chryseotalea sp. WA131a (Prokaryotes > Bacteria > Bacteroidota > Chryseotalea)
Derived from the reference map by orthology, which does not show that the pathway is active here.
Only part of this genome's gene assignments is listed here.

Reactions:
  3-Hydroxy-3-(4-methylpent-3-en-1-yl)glutaryl-CoA => 7-Methyl-3-oxo-6-octenoyl-CoA. 3-Hydroxy-3-(4-methylpent-3-en-1-yl)glutaryl-CoA <=> 7-Methyl-3-oxo-6-octenoyl-CoA + Acetate (R08090, EC 4.1.3.4). Catalysed by hydroxymethylglutaryl-CoA lyase: KA713_20785.

Name of this pathway: Pinene, camphor and geraniol degradation - Chryseotalea sp. WA131a
KEGG pathway chrw00907
Class: Metabolism > Metabolism of terpenoids and polyketides
